DNA replication in Streptomyces griseoluteus

Class: Genetic information processing. Proteins placed by automatic annotation (unreviewed entries).

Member: ribonucleoside-diphosphate reductase (EC 1.17.4.1). Genes: E5082_03120 (A0A4Z1DR83), E5082_03125 (A0A4Z1DUA9)
  a 2'-deoxyribonucleoside 5'-diphosphate + [thioredoxin]-disulfide + H2O = a ribonucleoside 5'-diphosphate + [thioredoxin]-dithiol [RHEA:23252]
